A KEGG organism pathway
Organism: Rufibacter sp. DG15C (Prokaryotes > Bacteria > Bacteroidota > Rufibacter)
Derived from the reference map by orthology, which does not show that the pathway is active here.

[Genes]
TH61_08905: DNA mismatch repair protein MutS [K03555]
TH61_13210: DNA mismatch repair protein MutS [K07456]
TH61_01875: DNA mismatch repair protein MutL [K03572]
TH61_13270: ATP-dependent DNA helicase [K03657; EC 5.6.2.4]
TH61_01510: hypothetical protein [K03602; EC 3.1.11.6]
TH61_06650: recombinase RecJ [K07462; EC 3.1.-.-]
TH61_04335: single-stranded DNA-binding protein [K03111]
TH61_02590: DNA polymerase III subunit alpha [K02337; EC 2.7.7.7]
TH61_13535: DNA polymerase III subunit beta [K02338; EC 2.7.7.7]
TH61_03660: DNA polymerase III subunit gamma/tau [K02343; EC 2.7.7.7]
TH61_14720: DNA polymerase III subunit delta [K02340; EC 2.7.7.7]
TH61_11065: DNA polymerase III subunit delta [K02341; EC 2.7.7.7]
TH61_05560: DNA polymerase III [K02342; EC 2.7.7.7]
TH61_08350: hypothetical protein [K02342; EC 2.7.7.7]
TH61_11855: DNA polymerase III subunit epsilon [K02342; EC 2.7.7.7]
TH61_14580: DNA polymerase III subunit epsilon [K02342; EC 2.7.7.7]
TH61_16985: DNA polymerase III subunit epsilon [K02342; EC 2.7.7.7]
TH61_15730: DNA ligase [K01972; EC 6.5.1.2]

Name of this pathway: Mismatch repair - Rufibacter sp. DG15C
KEGG pathway rud03430
Class: Genetic Information Processing > Replication and repair
